One subsystem of EMBL GEMs Niabella ginsenosidivorans BS26, a genome-scale metabolic model of Niabella ginsenosidivorans BS26: 97 reactions and 84 genes.
The model file names no subsystems; reactions are grouped by the subsystem or pathway that their identifiers have in BiGG, VMH, KEGG or MetaCyc, so a group may be only a fragment of its pathway.

1. 5'-deoxyadenosine nuclosidase
   5'-Deoxyadenosine + H2O => 5'-deoxyribose + Adenine  (cytosol)

2. 4-aminobenzoate synthase, EC 4.1.3.38
   4-amino-4-deoxychorismate => 4-Aminobenzoate + H+ + Pyruvate  (cytosol)
   Genes: WP_067751259.1 or WP_067754473.1

3. Dihydropteroate synthase, EC 2.5.1.15
   4-Aminobenzoate + 6-hydroxymethyl-dihydropterin pyrophosphate => Dihydropteroate + Diphosphate  (cytosol)
   Genes: WP_067755529.1

4. Dihydrofolate synthase, EC 6.3.2.17
   ATP + Dihydropteroate + L-Glutamate => ADP + 7,8-Dihydrofolate + H+ + Phosphate  (cytosol)
   Genes: WP_067756187.1

5. Dihydrofolate reductase, EC 1.5.1.3
   7,8-Dihydrofolate + H+ + NADPH <=> NADP+ + 5,6,7,8-Tetrahydrofolate  (cytosol)
   Genes: WP_067760751.1 or WP_067761771.1

6. 1-deoxy-D-xylulose 5-phosphate synthase, EC 2.2.1.7
   Glyceraldehyde 3-phosphate + H+ + Pyruvate => CO2 + 1-deoxy-D-xylulose 5-phosphate  (cytosol)
   Genes: WP_067752200.1

7. 1-deoxy-D-xylulose reductoisomerase, EC 1.1.1.267
   1-deoxy-D-xylulose 5-phosphate + H+ + NADPH => 2-C-methyl-D-erythritol 4-phosphate + NADP+  (cytosol)
   Genes: WP_067757538.1

8. 2-C-methyl-D-erythritol 4-phosphate cytidylyltransferase, EC 2.7.7.60
   2-C-methyl-D-erythritol 4-phosphate + CTP + H+ => 4-(cytidine 5'-diphospho)-2-C-methyl-D-erythritol + Diphosphate  (cytosol)
   Genes: WP_067756142.1

9. 4-(cytidine 5'-diphospho)-2-C-methyl-D-erythritol kinase, EC 2.7.1.148
   4-(cytidine 5'-diphospho)-2-C-methyl-D-erythritol + ATP => 2-phospho-4-(cytidine 5'-diphospho)-2-C-methyl-D-erythritol + ADP + H+  (cytosol)
   Genes: WP_067755610.1

10. 2-C-methyl-D-erythritol 2,4-cyclodiphosphate synthase, EC 4.6.1.12
   2-phospho-4-(cytidine 5'-diphospho)-2-C-methyl-D-erythritol => 2-C-methyl-D-erythritol 2,4-cyclodiphosphate + CMP  (cytosol)
   Genes: WP_067762187.1

11. Pyridoxine 5'-phosphate synthase
   1-deoxy-D-xylulose 5-phosphate + NAD+ + O-Phospho-4-hydroxy-L-threonine => CO2 + H+ + 2 H2O + NADH + Pyridoxine 5'-phosphate + Phosphate  (cytosol)
   Genes: WP_067760759.1 or (WP_067758131.1 and WP_067760759.1)

12. Pyridoxine 5'-phosphate oxidase, EC 1.4.3.5
   O2 + Pyridoxine 5'-phosphate => Hydrogen peroxide + Pyridoxal 5'-phosphate  (cytosol)
   Genes: WP_067750768.1

13. D-alanine transaminase
   D-Alanine + Pyridoxal 5'-phosphate => Pyridoxamine 5'-phosphate + Pyruvate  (cytosol)
   Genes: WP_067758309.1

14. Hypothetical enyme, EC 3.1.3.74
   H2O + Pyridoxamine 5'-phosphate => Phosphate + Pyridoxamine  (cytosol)

15. Pyridoxamine 5'-phosphate oxidase, EC 1.4.3.5
   H2O + O2 + Pyridoxamine 5'-phosphate => Hydrogen peroxide + Ammonium + Pyridoxal 5'-phosphate  (cytosol)
   Genes: WP_067750768.1

16. Alanine transaminase
   L-Alanine + Pyridoxal 5'-phosphate => Pyridoxamine 5'-phosphate + Pyruvate  (cytosol)
   Genes: WP_067758309.1

17. S-adenosylmethione:2-demethylmenaquinone methyltransferase
   2-Demethylmenaquinone 8 + S-Adenosyl-L-methionine => S-Adenosyl-L-homocysteine + H+ + Menaquinone 8  (cytosol)
   Genes: WP_067761495.1

18. L-aspartate oxidase
   L-Aspartate + Menaquinone 8 => H+ + Iminoaspartate + Menaquinol 8  (cytosol)
   Genes: WP_067759783.1

19. Quinolinate synthase, EC 2.5.1.72
   Dihydroxyacetone phosphate + Iminoaspartate => 2 H2O + Phosphate + Quinolinate  (cytosol)
   Genes: WP_067762383.1

20. Nicotinate-nucleotide diphosphorylase (carboxylating), EC 2.4.2.19
   2 H+ + 5-Phospho-alpha-D-ribose 1-diphosphate + Quinolinate => CO2 + Nicotinate D-ribonucleotide + Diphosphate  (cytosol)
   Genes: WP_067751280.1

21. Aspartate 1-decarboxylase, EC 4.1.1.15
   L-Aspartate + H+ => Beta-Alanine + CO2  (cytosol)
   Genes: WP_067751203.1 or WP_067755202.1

22. Pantothenate synthase, EC 6.3.2.1
   Beta-Alanine + ATP + (R)-Pantoate => AMP + H+ + (R)-Pantothenate + Diphosphate  (cytosol)
   Genes: WP_067754117.1 or WP_067755149.1

23. Pantothenate kinase, EC 2.7.1.33
   ATP + (R)-Pantothenate => D-4'-Phosphopantothenate + ADP + H+  (cytosol)
   Genes: WP_067760710.1

24. Phosphopantothenate-cysteine ligase, EC 6.3.2.5
   D-4'-Phosphopantothenate + CTP + L-Cysteine => N-((R)-4-Phosphopantothenoyl)-L-cysteine + CMP + H+ + Diphosphate  (cytosol)
   Genes: WP_067751264.1

25. Phosphopantothenoylcysteine decarboxylase, EC 4.1.1.36
   N-((R)-4-Phosphopantothenoyl)-L-cysteine + H+ => CO2 + Pantetheine 4'-phosphate  (cytosol)
   Genes: WP_067751264.1

26. Pantetheine-phosphate adenylyltransferase, EC 2.7.7.3
   ATP + H+ + Pantetheine 4'-phosphate => Dephospho-CoA + Diphosphate  (cytosol)
   Genes: WP_067753666.1

27. Dephospho-CoA kinase, EC 2.7.1.24
   ATP + Dephospho-CoA => ADP + CoA + H+  (cytosol)
   Genes: WP_067754914.1

28. L-aspartate oxidase
   L-Aspartate + Ubiquinone-8 => H+ + Iminoaspartate + Ubiquinol-8  (cytosol)
   Genes: WP_067759783.1

29. L-aspartate oxidase, EC 1.5.99
   L-Aspartate + Fumarate => H+ + Iminoaspartate + Succinate  (cytosol)
   Genes: WP_067759783.1

30. L-aspartate oxidase, EC 1.4.3.16
   L-Aspartate + O2 => H+ + Hydrogen peroxide + Iminoaspartate  (cytosol)
   Genes: WP_067759783.1

31. 3,4-Dihydroxy-2-butanone-4-phosphate synthase, EC 4.1.99.12
   D-Ribulose 5-phosphate => 3,4-dihydroxy-2-butanone 4-phosphate + Formate + H+  (cytosol)
   Genes: WP_067758862.1

32. Riboflavin synthase, EC 2.5.1.78
   4-(1-D-Ribitylamino)-5-aminouracil + 3,4-dihydroxy-2-butanone 4-phosphate => 6,7-Dimethyl-8-(1-D-ribityl)lumazine + 2 H2O + Phosphate  (cytosol)
   Genes: WP_067755486.1

33. Riboflavin synthase, EC 2.5.1.9
   2 6,7-Dimethyl-8-(1-D-ribityl)lumazine => 4-(1-D-Ribitylamino)-5-aminouracil + Riboflavin  (cytosol)
   Genes: WP_067755486.1

34. Riboflavin kinase, EC 2.7.1.26
   ATP + Riboflavin => ADP + FMN + H+  (cytosol)
   Genes: WP_067761790.1

35. FMN adenylyltransferase, EC 2.7.7.2
   ATP + FMN + H+ => FAD + Diphosphate  (cytosol)
   Genes: WP_067761790.1

36. FMN reductase, EC 1.5.1.42
   FMN + H+ + NADH => Reduced FMN + NAD+  (cytosol)
   Genes: WP_067755256.1

37. FMN reductase, EC 1.5.1.39
   FMN + H+ + NADPH => Reduced FMN + NADP+  (cytosol)
   Genes: WP_067755256.1

38. 2,3-dihydroxybenzoylserine hydrolase
   2,3-dihydroxybenzoylserine + H2O => 2,3-Dihydroxybenzoate + L-Serine  (cytosol)

39. 2,3-dihydroxybenzoate adenylate synthase, EC 2.7.7.58
   2,3-Dihydroxybenzoate + ATP => (2,3-Dihydroxybenzoyl)adenylate + Diphosphate  (cytosol)

40. Enterochelin synthase
   3 (2,3-Dihydroxybenzoyl)adenylate + 3 L-seryl-AMP => 6 AMP + Enterochelin + 9 H+  (cytosol)
   Genes: WP_067754788.1

41. (L-seryl)adenylate synthase
   ATP + H+ + L-Serine <=> Diphosphate + L-seryl-AMP  (cytosol)
   Genes: WP_067751669.1 or WP_067752893.1

42. 1-hydroxy-2-methyl-2-(E)-butenyl 4-diphosphate reductase (dmpp), EC 1.17.1.2
   H+ + 1-hydroxy-2-methyl-2-(E)-butenyl 4-diphosphate + NADH => Dimethylallyl diphosphate + H2O + NAD+  (cytosol)
   Genes: WP_067757335.1

43. Dimethylallyltranstransferase, EC 2.5.1.1
   Dimethylallyl diphosphate + Isopentenyl diphosphate => Geranyl diphosphate + Diphosphate  (cytosol)
   Genes: WP_067754624.1 or WP_067759027.1

44. Geranyltranstransferase, EC 2.5.1.10
   Geranyl diphosphate + Isopentenyl diphosphate => Farnesyl diphosphate + Diphosphate  (cytosol)
   Genes: WP_067754624.1 or WP_067759027.1

45. Heme O synthase, EC 2.5.1.-
   Farnesyl diphosphate + H2O + Protoheme => Heme O + Diphosphate  (cytosol)
   Genes: WP_084490479.1

46. Octaprenyl pyrophosphate synthase, EC 2.5.1.90
   Farnesyl diphosphate + 5 Isopentenyl diphosphate => All-trans-Octaprenyl diphosphate + 5 Diphosphate  (cytosol)
   Genes: WP_067759027.1

47. 1,4-dihydroxy-2-naphthoate octaprenyltransferase, EC 2.5.1.74
   1,4-Dihydroxy-2-naphthoate + H+ + All-trans-Octaprenyl diphosphate => 2-Demethylmenaquinol 8 + CO2 + Diphosphate  (cytosol)
   Genes: WP_067751428.1 and WP_067752820.1

48. S-adenosylmethione:2-demthylmenaquinole methyltransferase (menaquinone 8), EC 2.1.1.163
   2-Demethylmenaquinol 8 + S-Adenosyl-L-methionine => S-Adenosyl-L-homocysteine + H+ + Menaquinol 8  (cytosol)
   Genes: WP_067761495.1 or WP_067761609.1

49. Undecaprenyl diphosphate synthase, EC 2.5.1, 2.5.1.31, 2.5.1.
   Farnesyl diphosphate + 8 Isopentenyl diphosphate => 8 Diphosphate + Undecaprenyl diphosphate  (cytosol)
   Genes: WP_067759257.1

50. Erythrose 4-phosphate dehydrogenase, EC 1.2.1.72
   D-Erythrose 4-phosphate + H2O + NAD+ <=> 4-Phospho-D-erythronate + 2 H+ + NADH  (cytosol)

51. Erythronate 4-phosphate (4per) dehydrogenase, EC 1.1.1.290
   4-Phospho-D-erythronate + NAD+ <=> H+ + NADH + 2-Oxo-3-hydroxy-4-phosphobutanoate  (cytosol)
   Genes: WP_067761122.1

52. O-Phospho-4-hydroxy-L-threonine:2-oxoglutarate aminotransferase, EC 2.6.1.52
   L-Glutamate + 2-Oxo-3-hydroxy-4-phosphobutanoate <=> 2-Oxoglutarate + O-Phospho-4-hydroxy-L-threonine  (cytosol)
   Genes: WP_067753856.1

53. 4-Hydroxy-L-threonine synthase, EC 4.2.3.1
   H2O + O-Phospho-4-hydroxy-L-threonine => 4-Hydroxy-L-threonine + Phosphate  (cytosol)
   Genes: WP_067752329.1

54. 4-Hydroxy-L-threonine kinase, EC 2.7.1
   4-Hydroxy-L-threonine + ATP => ADP + H+ + O-Phospho-4-hydroxy-L-threonine  (cytosol)

55. GDP diphosphokinase, EC 2.7.6.5
   ATP + GDP => AMP + H+ + Guanosine 3',5'-bis(diphosphate)  (cytosol)
   Genes: WP_067756347.1

56. Guanosine-3',5'-bis(diphosphate) 3'-diphosphatase, EC 3.1.7.2
   H2O + Guanosine 3',5'-bis(diphosphate) => GDP + Diphosphate  (cytosol)
   Genes: WP_067757560.1

57. Glutathione oxidoreductase, EC 1.8.1.7
   Oxidized glutathione + H+ + NADPH <=> 2 Reduced glutathione + NADP+  (cytosol)

58. Glutathione hydralase (periplasmic), EC 3.4.19, 3.4.19.13
   Reduced glutathione + H2O => Cys-Gly + L-Glutamate  (periplasm)
   Genes: WP_084490065.1

59. GTP cyclohydrolase I, EC 3.5.4.16
   GTP + H2O => 2-Amino-4-hydroxy-6-(erythro-1,2,3-trihydroxypropyl)dihydropteridine triphosphate + Formate + H+  (cytosol)
   Genes: WP_067751247.1

60. Dihydroneopterin triphosphate pyrophosphatase, EC 3.6.1.67
   2-Amino-4-hydroxy-6-(erythro-1,2,3-trihydroxypropyl)dihydropteridine triphosphate + H2O => Dihydroneopterin monophosphate + H+ + Diphosphate  (cytosol)
   Genes: WP_067750565.1 or WP_067753250.1 or WP_067754516.1 or WP_067761374.1 or WP_084490154.1

61. Dihydroneopterin monophosphate dephosphorylase, EC 3.6.1.-
   Dihydroneopterin monophosphate + H2O => Dihydroneopterin + Phosphate  (cytosol)
   Genes: WP_067750565.1 or WP_067761374.1 or WP_084490154.1

62. Dihydroneopterin aldolase reversible, EC 4.1.2.25
   Dihydroneopterin <=> 6-hydroxymethyl dihydropterin + Glycolaldehyde  (cytosol)
   Genes: WP_067755642.1 or WP_067759305.1

63. 6-hydroxymethyl-dihydropterin pyrophosphokinase, EC 2.7.6.3
   6-hydroxymethyl dihydropterin + ATP => 6-hydroxymethyl-dihydropterin pyrophosphate + AMP + H+  (cytosol)
   Genes: WP_067752041.1

64. GTP cyclohydrolase II (25drapp), EC 3.5.4.25
   GTP + 3 H2O => 2,5-Diamino-6-(ribosylamino)-4-(3H)-pyrimidinone 5'-phosphate + Formate + 2 H+ + Diphosphate  (cytosol)
   Genes: WP_067758862.1

65. Diaminohydroxyphosphoribosylaminopryrimidine deaminase (25drapp), EC 3.5.4.26
   2,5-Diamino-6-(ribosylamino)-4-(3H)-pyrimidinone 5'-phosphate + H+ + H2O => 5-Amino-6-(5'-phosphoribosylamino)uracil + Ammonium  (cytosol)
   Genes: WP_067755182.1

66. 5-amino-6-(5-phosphoribosylamino)uracil reductase, EC 1.1.1.193
   5-Amino-6-(5'-phosphoribosylamino)uracil + H+ + NADPH => 5-Amino-6-(5'-phosphoribitylamino)uracil + NADP+  (cytosol)
   Genes: WP_067755182.1

67. Pyrimidine phosphatase, EC 3.1.3.-
   5-Amino-6-(5'-phosphoribitylamino)uracil + H2O => 4-(1-D-Ribitylamino)-5-aminouracil + Phosphate  (cytosol)

68. GTP diphosphokinase, EC 2.7.6.5
   ATP + GTP => AMP + Guanosine 3'-diphosphate 5'-triphosphate + H+  (cytosol)
   Genes: WP_067756347.1

69. Guanosine 3'-diphosphate 5'-triphosphate 3'-diphosphatase, EC 3.1.7.2
   Guanosine 3'-diphosphate 5'-triphosphate + H2O => GTP + Diphosphate  (cytosol)
   Genes: WP_067757560.1

70. 1-hydroxy-2-methyl-2-(E)-butenyl 4-diphosphate reductase (ipdp), EC 1.17.1.2
   H+ + 1-hydroxy-2-methyl-2-(E)-butenyl 4-diphosphate + NADH => H2O + Isopentenyl diphosphate + NAD+  (cytosol)
   Genes: WP_067757335.1

71. 3-methyl-2-oxobutanoate hydroxymethyltransferase, EC 2.1.2.11
   3-Methyl-2-oxobutanoate + H2O + 5,10-Methylenetetrahydrofolate => 2-Dehydropantoate + 5,6,7,8-Tetrahydrofolate  (cytosol)
   Genes: WP_067755401.1

72. 2-dehydropantoate 2-reductase, EC 1.1.1.169
   2-Dehydropantoate + H+ + NADPH => NADP+ + (R)-Pantoate  (cytosol)

73. NAD diphosphatase, EC 3.6.1.9
   H2O + NAD+ => AMP + 2 H+ + NMN  (cytosol)
   Genes: WP_067762288.1

74. Nicotinamide-nucleotide adenylyltransferase, EC 2.7.7.18
   ATP + H+ + NMN => NAD+ + Diphosphate  (cytosol)
   Genes: WP_067760440.1 or WP_067762440.1

75. NAD kinase, EC 2.7.1.23
   ATP + NAD+ => ADP + H+ + NADP+  (cytosol)
   Genes: WP_067759690.1

76. NAD synthase (nh3), EC 6.3.1.5
   ATP + Deamino-NAD+ + Ammonium => AMP + H+ + NAD+ + Diphosphate  (cytosol)
   Genes: WP_067755962.1

77. Nmn hydrolysis, EC 3.1.3.5
   H2O + NMN => Phosphate + N Ribosylnicotinamide C11H15N2O5  (extracellular space)
   Genes: WP_067751250.1 or WP_067759601.1

78. Nicotinamidase, EC 3.5.1.19
   H2O + Nicotinamide => Nicotinate + Ammonium  (cytosol)
   Genes: WP_067754753.1 or WP_067758362.1

79. Pyridoxal kinase, EC 2.7.1.35
   ATP + Pyridoxal => ADP + H+ + Pyridoxal 5'-phosphate  (cytosol)

80. Ribosylnicotinamide kinase, EC 2.7.1.22
   ATP + N Ribosylnicotinamide C11H15N2O5 => ADP + H+ + NMN  (cytosol)
   Genes: WP_067757381.1 or WP_067762440.1

81. Thiamine kinase, EC 2.7.1.89
   ATP + Thiamin => ADP + H+ + Thiamin monophosphate  (cytosol)

82. Thiamine-phosphate kinase, EC 2.7.4.16
   ATP + Thiamin monophosphate => ADP + Thiamine diphosphate  (cytosol)
   Genes: WP_067760172.1

83. Coproporphyrinogen oxidase (O2 required), EC 1.3.3.3
   Coproporphyrinogen III + 2 H+ + O2 => 2 CO2 + 2 H2O + Protoporphyrinogen IX  (cytosol)
   Genes: WP_067751305.1 or WP_067761101.1

84. Protoporphyrinogen oxidase (aerobic), EC 1.3.3.4
   1.5 O2 + Protoporphyrinogen IX => 3 H2O + Protoporphyrin  (cytosol)
   Genes: WP_067755186.1 or WP_067761082.1

85. Ferrochelatase, EC 4.99.1.1
   Fe2+ + Protoporphyrin => 2 H+ + Protoheme  (cytosol)
   Genes: WP_067761090.1

86. Iron-sulfur cluster damage (peroxide, spontaneous)
   2 [4Fe-4S] iron-sulfur cluster + 2 H+ + Hydrogen peroxide => 2 [3Fe-4S] damaged iron-sulfur cluster + 2 Fe3+ + 2 H2O  (cytosol)
   Genes: none (spontaneous)

87. Iron-sulfur cluster repair
   [3Fe-4S] damaged iron-sulfur cluster + Fe2+ => [4Fe-4S] iron-sulfur cluster  (cytosol)
   Genes: WP_067757411.1

88. Glutamate-1-semialdehyde aminotransferase, EC 5.4.3.8
   L-Glutamate 1-semialdehyde <=> 5-Amino-4-oxopentanoate  (cytosol)
   Genes: WP_067760802.1

89. Porphobilinogen synthase, EC 4.2.1.24
   2 5-Amino-4-oxopentanoate => H+ + 2 H2O + Porphobilinogen  (cytosol)
   Genes: WP_067761103.1

90. Hydroxymethylbilane synthase, EC 4.3.1.8
   H2O + 4 Porphobilinogen => Hydroxymethylbilane + 4 Ammonium  (cytosol)
   Genes: WP_067761094.1

91. Uroporphyrinogen-III synthase, EC 4.2.1.75
   Hydroxymethylbilane => H2O + Uroporphyrinogen III  (cytosol)
   Genes: WP_067750999.1

92. Uroporphyrinogen methyltransferase, EC 2.1.1.107
   2 S-Adenosyl-L-methionine + Uroporphyrinogen III => 2 S-Adenosyl-L-homocysteine + Dihydrosirohydrochlorin + H+  (cytosol)
   Genes: WP_067750999.1 or WP_067759597.1

93. Sirohydrochlorin dehydrogenase (NAD), EC 1.3.1.76
   Dihydrosirohydrochlorin + NAD+ => H+ + NADH + Sirohydrochlorin  (cytosol)
   Genes: WP_067750999.1 or WP_067759597.1

94. Sirohydrochlorin ferrochelatase, EC 4.99.1.4
   Fe2+ + Sirohydrochlorin => 3 H+ + Siroheme  (cytosol)
   Genes: WP_067750999.1 or WP_067759597.1

95. Uroporphyrinogen decarboxylase (uroporphyrinogen III), EC 4.1.1.37
   4 H+ + Uroporphyrinogen III => 4 CO2 + Coproporphyrinogen III  (cytosol)
   Genes: WP_067761097.1

96. Glutamyl-tRNA reductase, EC 1.2.1.70
   L-Glutamyl-tRNA(Glu) + H+ + NADPH => L-Glutamate 1-semialdehyde + NADP+ + TRNA (Glu)  (cytosol)
   Genes: WP_067761093.1

97. Glutamyl-tRNA synthetase, EC 6.1.1.24
   ATP + L-Glutamate + TRNA (Glu) => AMP + L-Glutamyl-tRNA(Glu) + Diphosphate  (cytosol)
   Genes: WP_067750475.1

Genes: WP_067752329.1, WP_067751259.1, WP_067754473.1, WP_067758309.1, WP_067761495.1, WP_067761609.1, WP_067755182.1, WP_067751203.1, WP_067755202.1, WP_067759783.1, WP_067755610.1, WP_067751305.1, WP_067761101.1, WP_067758862.1, WP_067760751.1, WP_067761771.1, WP_067756187.1, WP_067751428.1, WP_067752820.1, WP_067755642.1, WP_067759305.1, WP_067755529.1, WP_067754624.1, WP_067759027.1, WP_067757335.1, WP_067750565.1, WP_067761374.1, WP_084490154.1, WP_067753250.1, WP_067754516.1, WP_067754914.1, WP_067757538.1, WP_067752200.1, WP_067754788.1, WP_067761090.1, WP_067757411.1, WP_067761790.1, WP_067755256.1, WP_067760802.1, WP_067756347.1, WP_067757560.1, WP_067761093.1, WP_067750475.1, WP_084490065.1, WP_067751247.1, WP_084490479.1, WP_067761094.1, WP_067752041.1, WP_067762187.1, WP_067756142.1, WP_067755401.1, WP_067762288.1, WP_067759690.1, WP_067755962.1, WP_067760440.1, WP_067762440.1, WP_067751250.1, WP_067759601.1, WP_067754753.1, WP_067758362.1, WP_067751280.1, WP_067753856.1, WP_067754117.1, WP_067755149.1, WP_067750768.1, WP_067760759.1, WP_067758131.1, WP_067761122.1, WP_067760710.1, WP_067761103.1, WP_067751264.1, WP_067755186.1, WP_067761082.1, WP_067753666.1, WP_067762383.1, WP_067755486.1, WP_067757381.1, WP_067751669.1, WP_067752893.1, WP_067750999.1, WP_067759597.1, WP_067760172.1, WP_067759257.1, WP_067761097.1

Subsystem: Cofactor and Prosthetic Group Biosynthesis